# Ubiquitin mediated proteolysis - Contarinia nasturtii (swede midge)
KEGG pathway cns04120
Organism: Contarinia nasturtii (swede midge) (Eukaryotes > Animals > Insects > Diptera)
The steps and any description are KEGG's general ones. This genome's genes are matched to them by orthology.
Class: Genetic Information Processing > Folding, sorting and degradation

Genes:
- 116348726: polyubiquitin-B-like [K04551]
- 116348623: polyubiquitin-B [K08770]
- 116350575: polyubiquitin isoform X1 [K08770]
- RpL40 (116340465): ubiquitin-60S ribosomal protein L40 [K02927]
- 116347651: ubiquitin-60S ribosomal protein L40-like [K02927]
- RpS27A (116340732): ubiquitin-40S ribosomal protein S27a [K02977]
- Uba1 (116339780): ubiquitin-like modifier-activating enzyme 1 [K03178; EC 6.2.1.45]
- Aos1 (116348778): SUMO-activating enzyme subunit 1 [K10684; EC 6.2.1.45]
- Uba2 (116344432): SUMO-activating enzyme subunit 2 [K10685; EC 6.2.1.45]
- Uba3 (116339161): nedd8-activating enzyme E1 catalytic subunit [K10686; EC 6.2.1.64]
- Ubc6 (116343025): ubiquitin-conjugating enzyme E2-17 kDa [K10573; EC 2.3.2.23]
- vih (116351558): ubiquitin-conjugating enzyme E2 C [K06688; EC 2.3.2.23]
- eff (116346810): ubiquitin-conjugating enzyme E2-17 kDa [K06689; EC 2.3.2.23]
- Ubc2 (116341609): ubiquitin-conjugating enzyme E2-24 kDa isoform X1 [K20217; EC 2.3.2.23]
- Ube2g1 (116340704): ubiquitin-conjugating enzyme E2 G1 [K10575; EC 2.3.2.23]
- Ubc7 (116342220): ubiquitin-conjugating enzyme E2 G2 [K04555; EC 2.3.2.23]
- UbcE2H (116350619): ubiquitin-conjugating enzyme E2 H [K10576; EC 2.3.2.23]
- 116350876: ubiquitin-conjugating enzyme E2 H-like [K10576; EC 2.3.2.23]
- 116344742: SUMO-conjugating enzyme UBC9-B [K10577]
- 116346114: SUMO-conjugating enzyme UBC9-B-like [K10577]
- 116352215: ubiquitin-conjugating enzyme E2 J2 isoform X1 [K04554; EC 2.3.2.23]
- Ubc4 (116337822): ubiquitin-conjugating enzyme E2-22 kDa [K04649; EC 2.3.2.23]
- Ubc10 (116342362): ubiquitin-conjugating enzyme E2 L3 [K04552; EC 2.3.2.23]
- UbcE2M (116346949): NEDD8-conjugating enzyme Ubc12 [K10579; EC 2.3.2.34]
- 116346452: ubiquitin-conjugating enzyme E2 N [K10580; EC 2.3.2.23]
- 116349881: ubiquitin-conjugating enzyme E2 Q2 [K10582; EC 2.3.2.23]
- 116343433: ubiquitin-conjugating enzyme E2Q-like protein 1 [K10582; EC 2.3.2.23]
- 116352097: ubiquitin-conjugating enzyme E2 R2 [K02207; EC 2.3.2.23]
- 116343224: ubiquitin-conjugating enzyme E2 S isoform X1 [K10583; EC 2.3.2.23]
- 116345633: ubiquitin-conjugating enzyme E2 W isoform X1 [K10688; EC 2.3.2.23, 2.3.2.25]
- Ube3a (116346577): ubiquitin-protein ligase E3A [K10587; EC 2.3.2.26]
- 116347034: ubiquitin-protein ligase E3B [K10588; EC 2.3.2.26]
- 116348251: ubiquitin-protein ligase E3B-like [K10588; EC 2.3.2.26]
- 116344978: ubiquitin-protein ligase E3C [K10589; EC 2.3.2.26]
- Smurf (116351631): E3 ubiquitin-protein ligase SMURF1 [K04678; EC 2.3.2.26]
- Su(dx) (116338320): E3 ubiquitin-protein ligase Su(dx) [K05633; EC 2.3.2.26]
- ctrip (116350568): E3 ubiquitin-protein ligase TRIP12 isoform X1 [K10590; EC 2.3.2.26]
- Nedd4 (116338515): E3 ubiquitin-protein ligase Nedd-4 isoform X1 [K10591; EC 2.3.2.26]
- 116336584: E3 ubiquitin-protein ligase HUWE1-like [K10592; EC 2.3.2.26]
- hyd (116343081): E3 ubiquitin-protein ligase hyd isoform X1 [K10593; EC 2.3.2.26]
- HERC2 (116339874): probable E3 ubiquitin-protein ligase HERC2 [K10595; EC 2.3.2.26]
- Herc4 (116347021): probable E3 ubiquitin-protein ligase HERC4 isoform X1 [K10615; EC 2.3.2.26]
- Ube4A (116349337): ubiquitin conjugation factor E4 A [K10596; EC 2.3.2.27]
- Ube4B (116340963): ubiquitin conjugation factor E4 B [K10597; EC 2.3.2.27]
- STUB1 (116344031): E3 ubiquitin-protein ligase CHIP [K09561; EC 2.3.2.27]
- 116338477: RING-type E3 ubiquitin-protein ligase PPIL2 [K10598; EC 5.2.1.8]
- Prp19 (116341237): pre-mRNA-processing factor 19 [K10599; EC 2.3.2.27]
- 116343393: RING finger protein 37 [K10600; EC 2.3.2.27]
- 116343977: E3 ubiquitin-protein ligase Mdm2-like [K06643; EC 2.3.2.27]
- Cbl (116336595): E3 ubiquitin-protein ligase CBL-B-B isoform X1 [K04707; EC 2.3.2.27]
- park (116351720): E3 ubiquitin-protein ligase parkin [K04556; EC 2.3.2.31]
- sina (116346899): E3 ubiquitin-protein ligase sina [K04506; EC 2.3.2.27]
- 116350917: E3 ubiquitin-protein ligase COP1-like isoform X1 [K10143; EC 2.3.2.27]
- Rchy1 (116340666): RING finger and CHY zinc finger domain-containing protein 1 [K10144; EC 2.3.2.27]
- 116345598: death-associated inhibitor of apoptosis 2-like isoform X1 [K16060]
- 116336837: death-associated inhibitor of apoptosis 1-like [K16061]
- Diap1 (116338930): death-associated inhibitor of apoptosis 1 [K16061]
- 116347341: death-associated inhibitor of apoptosis 1-like [K16061]
- Su(var)2-10 (116337450): E3 SUMO-protein ligase PIAS2 isoform X1 [K04706; EC 2.3.2.-]
- sip3 (116348152): E3 ubiquitin-protein ligase HRD1 [K10601; EC 2.3.2.27]
- Fancl (116349134): E3 ubiquitin-protein ligase FANCL [K10606; EC 2.3.2.27]
- 116345847: uncharacterized protein LOC116345847 [K10608; EC 2.3.2.27]
- Roc1a (116347560): RING-box protein 1A [K03868; EC 2.3.2.32]
- 116346541: cullin homolog 1-like [K03347]
- 116347772: cullin-1-like [K03347]
- 116349356: cullin-1-like [K03347]
- 116350344: cullin-1-like [K03347]
- 116351372: cullin-1-like [K03347]
- 116347453: S-phase kinase-associated protein 1-like [K03094]
- 116340615: S-phase kinase-associated protein 1-like [K03094]
- 116340743: S-phase kinase-associated protein 1-like [K03094]
- 116347984: S-phase kinase-associated protein 1-like [K03094]
- 116348238: S-phase kinase-associated protein 1-like [K03094]
- 116348263: S-phase kinase-associated protein 1-like [K03094]
- 116348267: S-phase kinase-associated protein 1-like [K03094]
- 116349741: uncharacterized protein LOC116349741 isoform X1 [K03094]
- 116349742: S-phase kinase-associated protein 1-like [K03094]
- 116350093: S-phase kinase-associated protein 1-like [K03094]
- 116350513: S-phase kinase-associated protein 1-like [K03094]
- 116350981: S-phase kinase-associated protein 1-like [K03094]
- 116349481: beta-TrCP-like [K03362]
- slmb (116349482): F-box/WD repeat-containing protein 11 [K03362]
- Skp2 (116339189): S-phase kinase-associated protein 2 [K03875]
- ago (116338408): F-box/WD repeat-containing protein 7 isoform X1 [K10260]
- Cul2 (116336912): cullin-2 [K03870]
- EloC (116341674): elongin-C [K03872]
- EloB (116347566): elongin-B isoform X1 [K03873]
- Vhl (116352605): von Hippel-Lindau tumor suppressor homolog [K03871]
- Cul3 (116340912): cullin-3 isoform X1 [K03869]
- 116347646: kelch-like ECH-associated protein 1B [K10456]
- RhoBTB (116338518): rho-related BTB domain-containing protein 1 isoform X1 [K07868]
- Cul4 (116340052): cullin-4B [K10609]
- pic (116344175): DNA damage-binding protein 1 isoform X1 [K10610]
- abo (116349947): DET1 homolog [K10571]
- Cul5 (116339661): cullin-5 [K10612]
- lmgA (116349313): anaphase-promoting complex subunit 11 [K03358]
- morula (116338321): anaphase-promoting complex subunit 2 [K03349]
- fzy (116349300): cell division cycle protein 20 homolog isoform X1 [K03363]
- fzr (116342940): fizzy-related protein homolog [K03364]
- shtd (116343313): anaphase-promoting complex subunit 1 [K03348]
- Cdc27 (116347562): cell division cycle protein 27 homolog isoform X1 [K03350]
- APC4 (116343894): anaphase-promoting complex subunit 4 [K03351]
- ida (116336617): anaphase-promoting complex subunit 5 [K03352]
- Cdc16 (116338572): cell division cycle protein 16 homolog [K03353]
- APC7 (116339621): anaphase-promoting complex subunit 7 [K03354]
- 116338050: cell division cycle protein 23 homolog [K03355]
- APC10 (116345135): anaphase-promoting complex subunit 10 [K03357]
- 116352322: anaphase-promoting complex subunit 13 [K12456]
- 116352538: anaphase-promoting complex subunit 15 [K25228]
